RNA polymerase - Streptococcus pneumoniae INV200 (serotype 14)
KEGG pathway snv03020
Organism: Streptococcus pneumoniae INV200 (serotype 14) (Prokaryotes > Bacteria > Bacilli > Streptococcus)
Genes are placed on KEGG's reference pathway by orthology. The organism may not use every step.
Class: Genetic Information Processing > Transcription

Genes
rpoB (SPNINV200_17730): DNA-directed RNA polymerase beta chain [K03043; EC 2.7.7.6]
rpoC (SPNINV200_17720): DNA-directed RNA polymerase beta' chain [K03046; EC 2.7.7.6]
rpoA (SPNINV200_02170): DNA-directed RNA polymerase alpha chain [K03040; EC 2.7.7.6]
rpoZ (SPNINV200_15600): DNA-directed RNA polymerase omega chain [K03060; EC 2.7.7.6]
rpoE (SPNINV200_04370): putative DNA-directed RNA polymerase, delta subunit [K03048]
